MapMan bin: RNA processing > RNA surveillance > exosome complex > EXO9 core complex > component CSL4
Species: Selaginella moellendorffii
Database: MapMan bin assignment (PLAZA 5.0)
Identifier: 16.4.1.1.8
Parent bin: RNA processing > RNA surveillance > exosome complex > EXO9 core complex

Genes assigned to this bin (1):
- SMO172G0199
